MapMan bin: Protein modification > glycosylation > N-linked glycosylation > dolichol-phosphate-linked oligosaccharide precursor assembly > alpha-1,6 mannosyltransferase (ALG12)
Species: Secale cereale
Database: MapMan bin assignment (PLAZA 5.0)
Identifier: 18.1.1.4.6
Parent bin: Protein modification > glycosylation > N-linked glycosylation > dolichol-phosphate-linked oligosaccharide precursor assembly

Genes assigned to this bin (2):
- GWHGASIY010157
- GWHGASIY010179
